Organism: Ramlibacter humi. Proteins placed by automatic annotation (unreviewed entries).

Sub-pathway: glycine from L-serine
Step 1 of 1: glycine hydroxymethyltransferase (EC 2.1.2.1). Genes: glyA (EZ216_06120, A0A4Z0CBK0)
  (6R)-5,10-methylene-5,6,7,8-tetrahydrofolate + glycine + H2O = (6S)-5,6,7,8-tetrahydrofolate + L-serine [RHEA:15481]

Pathway: glycine biosynthesis (amino-acid biosynthesis) in Ramlibacter humi.
